Transferases: glycosyltransferases (EC 2.4) in the metabolic network bigg_iSDY_1059 of Shigella dysenteriae serotype 1 (strain Sd197)

- Heptosyltransferase I (LPS core synthesis) (HEPT1): ADP-L-glycero-beta-D-manno-heptose + alpha-Kdo-(2->4)-alpha-Kdo-(2->6)-lipid A (E. coli) => ADP + H(+) + L-alpha-D-Hep-(1->5)-[alpha-Kdo-(2->4)]-alpha-Kdo-(2->6)-lipid A (E. coli) [cytoplasm]. Genes: SDY_4053. EC 2.4.99.23
- Nicotinate-nucleotide dimethylbenzimidazole phosphoribosyltransferase (NNDMBRT): nicotinate beta-D-ribonucleotide + 5,6-dimethylbenzimidazole => alpha-ribazole 5'-phosphate + H(+) + nicotinate [cytoplasm]. Genes: SDY_2242. EC 2.4.2.21
- Purine-nucleoside phosphorylase (Inosine) (PUNP5): alpha-D-ribose 1-phosphate + hypoxanthine <=> inosine + phosphate [cytoplasm]. Genes: SDY_4644. EC 2.4.2.1
- Purine-nucleoside phosphorylase (Adenosine) (PUNP1): alpha-D-ribose 1-phosphate + adenine <=> adenosine + phosphate [cytoplasm]. Genes: SDY_4644. EC 2.4.2.1
- 1,4-alpha-glucan branching enzyme (glycogen -> bglycogen) (GLBRAN2/GLDBRAN2): alpha-maltotetraose <=> Branching glycogen [cytoplasm]. Genes: SDY_3578 or SDY_3577. EC 2.4.1.18
- Glycogen phosphorylase (GLCP2): Branching glycogen + phosphate => D-glucopyranose 1-phosphate [cytoplasm]. Genes: SDY_3659 or SDY_3574. EC 2.4.1.1
- Glycogen synthase (ADPGlc) (GLCS1): ADP-alpha-D-glucose => ADP + alpha-maltotetraose [cytoplasm]. Genes: SDY_3575. EC 2.4.1.21
- Guanine phosphoribosyltransferase (GUAPRT): 5-phospho-alpha-D-ribose 1-diphosphate + guanine => GMP + diphosphate [cytoplasm]. Genes: SDY_0034 or SDY_0479. EC 2.4.2.8, 2.4.2.22
- Hypoxanthine phosphoribosyltransferase (Hypoxanthine) (HXPRT): 5-phospho-alpha-D-ribose 1-diphosphate + hypoxanthine => IMP + diphosphate [cytoplasm]. Genes: SDY_0034 or SDY_0479. EC 2.4.2.8
- Lipid A disaccaride synthase (LPADSS): UDP-2-N,3-O-bis[(3R)-3-hydroxytetradecanoyl]-alpha-D-glucosamine + 2-N,3-O-bis[(3R)-3-hydroxytetradecanoyl]-alpha-D-glucosaminyl 1-phosphate => UDP + lipid A disaccharide (E. coli) + H(+) [cytoplasm]. Genes: SDY_0198. EC 2.4.1.182
- Maltodextrin phosphorylase (maltopentaose) (MLTP1): alpha-maltopentaose + phosphate <=> alpha-maltotetraose + D-glucopyranose 1-phosphate [cytoplasm]. Genes: SDY_3659. EC 2.4.1.1
- Maltodextrin phosphorylase (maltohexaose) (MLTP2): alpha-maltopentaose + D-glucopyranose 1-phosphate <=> alpha-maltohexaose + phosphate [cytoplasm]. Genes: SDY_3659. EC 2.4.1.1
- Maltodextrin phosphorylase (maltoheptaose) (MLTP3): alpha-maltoheptaose + phosphate <=> alpha-maltohexaose + D-glucopyranose 1-phosphate [cytoplasm]. Genes: SDY_3659. EC 2.4.1.1
- Purine-nucleoside phosphorylase (Deoxyadenosine) (PUNP2): 2-deoxy-alpha-D-ribose 1-phosphate + adenine <=> 2'-deoxyadenosine + phosphate [cytoplasm]. Genes: SDY_4644. EC 2.4.2.1
- Purine-nucleoside phosphorylase (Guanosine) (PUNP3): alpha-D-ribose 1-phosphate + guanine <=> guanosine + phosphate [cytoplasm]. Genes: SDY_4644. EC 2.4.2.1
- Purine-nucleoside phosphorylase (Deoxyguanosine) (PUNP4): 2-deoxy-alpha-D-ribose 1-phosphate + guanine <=> 2'-deoxyguanosine + phosphate [cytoplasm]. Genes: SDY_4644. EC 2.4.2.1
- Purine-nucleoside phosphorylase (Deoxyinosine) (PUNP6): 2-deoxy-alpha-D-ribose 1-phosphate + hypoxanthine <=> 2'-deoxyinosine + phosphate [cytoplasm]. Genes: SDY_4644. EC 2.4.2.1
- UDP-N-acetylglucosamine-N-acetylmuramyl-(pentapeptide)pyrophosphoryl-undecaprenol N-acetylglucosamine transferase (UAGPT3): UDP-N-acetyl-alpha-D-glucosamine + Undecaprenyl-diphospho-N-acetylmuramoyl-L-alanyl-D-glutamyl-meso-2,6-diaminopimeloyl-D-alanyl-D-alanine => UDP + H(+) + Undecaprenyl-diphospho-N-acetylmuramoyl-(N-acetylglucosamine)-L-ala-D-glu-meso-2,6-diaminopimeloyl-D-ala-D-ala [cytoplasm]. Genes: SDY_0120. EC 2.4.1.227
- DTDP-N-4-acetamido-4,6-dideoxy-D-galactose transferase (AADDGT): dTDP-4-acetamido-4,6-dideoxy-alpha-D-galactose + Undecaprenyl-diphospho-N-acetylglucosamine-N-acetylmannosaminuronate => Undecaprenyl-diphospho N-acetylglucosamine-N-acetylmannosaminuronate-N-acetamido-4,6-dideoxy-D-galactose + dTDP + H(+) [cytoplasm]. Genes: SDY_3955. EC 2.4.1.325
- ATP phosphoribosyltransferase (ATPPRT): 5-phospho-alpha-D-ribose 1-diphosphate + ATP + 3 H(+) => diphosphate + 1-(5-Phosphoribosyl)-ATP [cytoplasm]. Genes: SDY_2222. EC 2.4.2.17
- Glutamine phosphoribosyldiphosphate amidotransferase (GLUPRT): 5-phospho-alpha-D-ribose 1-diphosphate + L-glutamine + H2O => diphosphate + 5-phospho-beta-D-ribosylamine + L-glutamate [cytoplasm]. Genes: SDY_2511. EC 2.4.2.14
- Nicotinate-nucleotide diphosphorylase (carboxylating) (NNDPR): 5-phospho-alpha-D-ribose 1-diphosphate + 2 H(+) + quinolinate => nicotinate beta-D-ribonucleotide + diphosphate + CO2 [cytoplasm]. Genes: SDY_0139. EC 2.4.2.19
- Orotate phosphoribosyltransferase (ORPT): orotidine 5'-phosphate + diphosphate <=> 5-phospho-alpha-D-ribose 1-diphosphate + orotate [cytoplasm]. Genes: SDY_4073. EC 2.4.2.10
- Purine-nucleoside phosphorylase (Xanthosine) (PUNP7): alpha-D-ribose 1-phosphate + xanthine <=> xanthosine + phosphate [cytoplasm]. Genes: xapA. EC 2.4.2.1
- Xanthine phosphoribosyltransferase (XPPT): 5-phospho-alpha-D-ribose 1-diphosphate + xanthine => XMP + diphosphate [cytoplasm]. Genes: SDY_0479. EC 2.4.2.22
- Adenine phosphoribosyltransferase (ADPT): 5-phospho-alpha-D-ribose 1-diphosphate + adenine => diphosphate + AMP [cytoplasm]. Genes: SDY_0450. EC 2.4.2.7
- Anthranilate phosphoribosyltransferase (ANPRT): 5-phospho-alpha-D-ribose 1-diphosphate + anthranilate => diphosphate + N-(5-phospho-beta-D-ribosyl)anthranilate [cytoplasm]. Genes: SDY_1331. EC 2.4.2.18
- Pyrimidine-nucleoside phosphorylase (uracil) (PYNP2r): uridine + phosphate <=> alpha-D-ribose 1-phosphate + uracil [cytoplasm]. Genes: SDY_3912. EC 2.4.2.3
- 3-deoxy-D-manno-octulosonic acid transferase (MOAT): CMP-3-deoxy-alpha-D-manno-octulosonic acid + lipid IVA (E. coli) => alpha-Kdo-(2->6)-lipid IVA (E. coli) + CMP + H(+) [cytoplasm]. Genes: SDY_4063. EC 2.4.99.12
- 3-deoxy-D-manno-octulosonic acid transferase (MOAT2): alpha-Kdo-(2->6)-lipid IVA (E. coli) + CMP-3-deoxy-alpha-D-manno-octulosonic acid => CMP + alpha-Kdo-(2->4)-alpha-Kdo-(2->6)-lipid IVA (E. coli) + H(+) [cytoplasm]. Genes: SDY_4063. EC 2.4.99.13
- Thymidine phosphorylase (TMDPP): 2-deoxy-alpha-D-ribose 1-phosphate + thymine <=> thymidine + phosphate [cytoplasm]. Genes: SDY_4642. EC 2.4.2.4
- UDP-N-acetyl-D-mannosaminuronic acid transferase (ACMAMUT): UDP-N-acetyl-alpha-D-mannosaminouronate + Undecaprenyl diphospho N-acetyl-glucosamine => UDP + Undecaprenyl-diphospho-N-acetylglucosamine-N-acetylmannosaminuronate + H(+) [cytoplasm]. Genes: SDY_3953. EC 2.4.1.180
- Amylomaltase (maltohexaose) (AMALT4): alpha-maltohexaose + D-maltose => alpha-maltoheptaose + D-glucose [cytoplasm]. Genes: SDY_3660. EC 2.4.1.25
- Deoxyuridine phosphorylase (DURIPP): 2-deoxy-alpha-D-ribose 1-phosphate + uracil <=> 2'-deoxyuridine + phosphate [cytoplasm]. Genes: SDY_4644 or SDY_4642. EC 2.4.2.1, 2.4.2.4
- Alpha,alpha-trehalose-phosphate synthase (UDP-forming) (TRE6PS): D-glucose 6-phosphate + UDP-alpha-D-glucose => UDP + alpha,alpha-trehalose 6-phosphate + H(+) [cytoplasm]. Genes: SDY_1193. EC 2.4.1.15
- Amylomaltase (maltotriose) (AMALT1): D-maltose + alpha-maltotriose => D-glucose + alpha-maltotetraose [cytoplasm]. Genes: SDY_3660. EC 2.4.1.25
- Amylomaltase (maltotetraose) (AMALT2): D-maltose + alpha-maltotetraose => alpha-maltopentaose + D-glucose [cytoplasm]. Genes: SDY_3660. EC 2.4.1.25
- Amylomaltase (maltopentaose) (AMALT3): alpha-maltopentaose + D-maltose => alpha-maltohexaose + D-glucose [cytoplasm]. Genes: SDY_3660. EC 2.4.1.25
- Heptosyltransferase II (LPS core synthesis) (HEPT2): ADP-L-glycero-beta-D-manno-heptose + L-alpha-D-Hep-(1->5)-[alpha-Kdo-(2->4)]-alpha-Kdo-(2->6)-lipid A (E. coli) => ADP + Heptosyl-heptosyl-kdo2-lipidA + H(+) [cytoplasm]. Genes: SDY_4052. EC 2.4.99.24
- Uracil phosphoribosyltransferase (UPPRT): 5-phospho-alpha-D-ribose 1-diphosphate + uracil => diphosphate + UMP [cytoplasm]. Genes: SDY_2687. EC 2.4.2.9
